Aminoacyl-tRNA biosynthesis in unclassified Christensenellaceae-Catabacteriaceae (metagenomic species pangenome msp_1319)
Subsystem of Gut microbiome atlas model msp_1319, a genome-scale metabolic model of unclassified Christensenellaceae-Catabacteriaceae (metagenomic species pangenome msp_1319). It holds 18 reactions.
The model file names no subsystems; reactions are grouped by the subsystem or pathway that their identifiers have in BiGG, VMH, KEGG or MetaCyc, so a group may be only a fragment of its pathway.

1. L-Tyrosine:tRNA(Tyr) ligase (AMP-forming) (rxn06280), EC 6.1.1.1
   ATP + H+ + L-Tyrosine + tRNA(Tyr) => PPi + AMP + L-Tyrosyl-tRNA(Tyr)  (cytosol)

2. L-Alanine:tRNA(Ala) ligase (AMP-forming) (rxn06300), EC 6.1.1.7
   ATP + L-Alanine + H+ + tRNA(Ala) => PPi + AMP + L-Alanyl-tRNA  (cytosol)

3. L-Arginine:tRNA(Arg) ligase (AMP-forming) (rxn06432), EC 6.1.1.19
   ATP + L-Arginine + H+ + tRNA(Arg) => PPi + AMP + L-Arginyl-tRNA  (cytosol)

4. L-Asparagine:tRNA(Asn) ligase (AMP-forming) (rxn06434), EC 6.1.1.22
   ATP + H+ + L-Asparagine + tRNA(Asn) => PPi + AMP + Asn-tRNA(Asn)  (cytosol)

5. L-Cysteine:tRNA(Cys) ligase (AMP-forming) (rxn06435), EC 6.1.1.16
   ATP + H+ + L-Cysteine + tRNA(Cys) => PPi + AMP + L-Cysteinyl-tRNA(Cys)  (cytosol)

6. L-Glutamine:tRNA(Gln) ligase (AMP-forming) (rxn06437), EC 6.1.1.18
   ATP + L-Glutamine + H+ + tRNA(Gln) => PPi + AMP + Gln-tRNA(Gln)  (cytosol)

7. Glycine:tRNA(Gly) ligase (AMP-forming) (rxn06438), EC 6.1.1.14
   ATP + Glycine + H+ + tRNA(Gly) => PPi + AMP + Glycyl-tRNA(Gly)  (cytosol)

8. L-Histidine:tRNA(His) ligase (AMP-forming) (rxn06439), EC 6.1.1.21
   ATP + H+ + L-Histidine + tRNA(His) => PPi + AMP + L-Histidyl-tRNA(His)  (cytosol)

9. L-Isoleucine:tRNA(Ile) ligase (AMP-forming) (rxn06440), EC 6.1.1.5
   ATP + H+ + L-Isoleucine + tRNA(Ile) => PPi + AMP + L-Isoleucyl-tRNA(Ile)  (cytosol)

10. L-Leucine:tRNA(Leu) ligase (AMP-forming) (rxn06441), EC 6.1.1.4
   ATP + H+ + L-Leucine + tRNA(Leu) => PPi + AMP + L-Leucyl-tRNA  (cytosol)

11. L-Methionine:tRNAMet ligase (AMP-forming) (rxn06443), EC 6.1.1.10
   ATP + L-Methionine + H+ + tRNA(Met) => PPi + AMP + L-Methionyl-tRNA  (cytosol)

12. L-Phenylalanine:tRNA(Ala) ligase (AMP-forming) (rxn06444), EC 6.1.1.20
   ATP + L-Phenylalanine + H+ + tRNA(Phe) => PPi + AMP + L-Phenylalanyl-tRNA(Phe)  (cytosol)

13. L-Proline:tRNA(Pro) ligase (AMP-forming) (rxn06445), EC 6.1.1.15
   ATP + H+ + L-Proline + tRNA(Pro) => PPi + AMP + L-Prolyl-tRNA(Pro)  (cytosol)

14. L-Serine:tRNA(Ser) ligase (AMP-forming) (rxn06446), EC 6.1.1.11
   ATP + L-Serine + tRNA(Ser) => PPi + AMP + L-Seryl-tRNA(Ser)  (cytosol)

15. L-Threonine:tRNA(Thr) ligase (AMP-forming) (rxn06447), EC 6.1.1.3
   ATP + L-Threonine + tRNA(Thr) => PPi + AMP + L-Threonyl-tRNA(Thr)  (cytosol)

16. L-Tryptophan -tRNA(Trp) ligase (AMP-forming) (rxn06448), EC 6.1.1.2
   ATP + L-Tryptophan + H+ + tRNA(Trp) => PPi + AMP + L-Tryptophanyl-tRNA(Trp)  (cytosol)

17. L-Valine:tRNAVal ligase (AMP-forming) (rxn06449), EC 6.1.1.9
   ATP + H+ + L-Valine + tRNA(Val) => PPi + AMP + L-Valyl-tRNA(Val)  (cytosol)

18. L-Aspartate:tRNA(Asp) ligase (AMP-forming) (rxn06936), EC 6.1.1.12, 6.1.1.23
   ATP + L-Aspartate + H+ + tRNA(Asp) => PPi + AMP + L-Aspartyl-tRNA(Asp)  (cytosol)